# alpha-Linolenic acid metabolism - Chelonia mydas (green sea turtle)
KEGG pathway cmy00592
Organism: Chelonia mydas (green sea turtle) (Eukaryotes > Animals > Reptiles > Testudines)
Projected from a reference pathway through KEGG orthologs, so not all of it need apply to this organism.
Class: Metabolism > Lipid metabolism

[Reactions]
OPC8-CoA => trans-2-Enoyl-OPC8-CoA. OPC8-CoA + FAD <=> trans-2-Enoyl-OPC8-CoA + FADH2 (R07888, EC 1.3.3.6). Catalysed by acyl-CoA oxidase: ACOX1 (102942495), ACOX3 (102945590).
3-Oxo-OPC8-CoA => OPC6-CoA. OPC6-CoA + Acetyl-CoA <=> CoA + 3-Oxo-OPC8-CoA (R07891, EC 2.3.1.16). Catalysed by acetyl-CoA acyltransferase 1: ACAA1 (102932084).
OPC6-CoA => trans-2-Enoyl-OPC6-CoA. OPC6-CoA + FAD <=> trans-2-Enoyl-OPC6-CoA + FADH2 (R07892, EC 1.3.3.6). Catalysed by acyl-CoA oxidase: ACOX1, ACOX3.
3-Oxo-OPC6-CoA => OPC4-CoA. OPC4-CoA + Acetyl-CoA <=> CoA + 3-Oxo-OPC6-CoA (R07895, EC 2.3.1.16). Catalysed by acetyl-CoA acyltransferase 1: ACAA1.
OPC4-CoA => trans-2-Enoyl-OPC4-CoA. OPC4-CoA + FAD <=> trans-2-Enoyl-OPC4-CoA + FADH2 (R07896, EC 1.3.3.6). Catalysed by acyl-CoA oxidase: ACOX1, ACOX3.
3-Oxo-OPC4-CoA => (+)-7-Isojasmonic acid CoA. (+)-7-Isojasmonic acid CoA + Acetyl-CoA <=> CoA + 3-Oxo-OPC4-CoA (R07899, EC 2.3.1.16). Catalysed by acetyl-CoA acyltransferase 1: ACAA1.
(9Z,12Z,15Z)-Octadecatrienoic acid => Stearidonic acid. (9Z,12Z,15Z)-Octadecatrienoic acid + Reduced acceptor + Oxygen <=> Stearidonic acid + Acceptor + 2 H2O (R07861, EC 1.14.19.-). Catalysed by acyl-CoA 6-desaturase (Delta-6 desaturase): 102933275.
Phosphatidylcholine => (9Z,12Z,15Z)-Octadecatrienoic acid. Phosphatidylcholine + H2O <=> 1-Acyl-sn-glycero-3-phosphocholine + (9Z,12Z,15Z)-Octadecatrienoic acid (R07859, EC 3.1.1.4). Catalysed by secretory phospholipase A2: PLA2G12B (102932140), PLA2G10 (102934104), 102938652, PLA2G2F (102938867), PLA2G3 (102943282), 102947902, 114021270, PLA2G1B (119563802), PROCA1 (119563919), PLA2G12A (122461309); phospholipase B1, membrane-associated: PLB1 (102943239); cytosolic phospholipase A2: 102930792, PLA2G4A (102934468), 102936869, 102937094, 102937323, 102937553, 102937778, 102938233, 102942934, 102947510, 102947735, 119567853; HRAS-like suppressor 3: 102931230, 102934068, 102934292, 102937837.
Phosphatidylcholine => (9Z,12Z,15Z)-Octadecatrienoic acid. Phosphatidylcholine + H2O <=> 2-Acyl-sn-glycero-3-phosphocholine + (9Z,12Z,15Z)-Octadecatrienoic acid (R07860, EC 3.1.1.32). Catalysed by HRAS-like suppressor 3: 102931230, 102934068, 102934292, 102937837.
